EMBL GEMs Thermodesulfobacterium commune DSM 2178: Transport, Outer Membrane
Organism: Thermodesulfobacterium commune DSM 2178
15 reactions and 3 genes.
The model file names no subsystems; reactions are grouped by the subsystem or pathway that their identifiers have in BiGG, VMH, KEGG or MetaCyc, so a group may be only a fragment of its pathway.

1. 3-methylbutanoic acid transport via diffusion (extracellular to periplasm)
   3-Methylbutanoic acid [extracellular space] <=> 3-Methylbutanoic acid [periplasm]
   Genes: WP_051754409.1 or WP_051754581.1

2. Fatty acid (dodecanoate) transport via facilitated irreversible diffusion (extracellular to periplasm)
   Dodecanoate (n-C12:0) [extracellular space] => Dodecanoate (n-C12:0) [periplasm]
   Genes: WP_038060307.1

3. Fe-enterobactin transport via ton system (extracellular)
   Fe-enterobactin [extracellular space] + H+ [periplasm] => H+ [cytosol] + Fe-enterobactin [periplasm]

4. Guanine transport via diffusion (extracellular to periplasm)
   Guanine [extracellular space] <=> Guanine [periplasm]
   Genes: WP_051754409.1 or WP_051754581.1

5. Hexadecanoate transport via facilitated irreversible diffusion (extracellular to periplasm)
   Hexadecanoate (n-C16:0) [extracellular space] => Hexadecanoate (n-C16:0) [periplasm]
   Genes: WP_038060307.1

6. Hexadecenoate transport via facilitated irreversible diffusion (extracellular to periplasm)
   Hexadecenoate (n-C16:1) [extracellular space] => Hexadecenoate (n-C16:1) [periplasm]
   Genes: WP_038060307.1

7. KDO(2)-lipid IV A transport via vector (periplasm to extracellular)
   KDO(2)-lipid IV(A) [periplasm] => KDO(2)-lipid IV(A) [extracellular space]

8. Nitrogen exchange, diffusion (extra-organism to periplasm)
   Nitrogen [extracellular space] <=> Nitrogen [periplasm]
   Genes: WP_051754409.1 or WP_051754581.1

9. Octadecanoate transport via facilitated irreversible diffusion (extracellular to periplasm)
   Octadecanoate (n-C18:0) [extracellular space] => Octadecanoate (n-C18:0) [periplasm]
   Genes: WP_038060307.1

10. Octadecenoate (n-C18:1) transport via facilitated irreversible diffusion (extracellular to periplasm)
   Octadecenoate (n-C18:1) [extracellular space] => Octadecenoate (n-C18:1) [periplasm]
   Genes: WP_038060307.1

11. Oxalate:Formate antiporter (extracellular to periplasm)
   Oxalate [extracellular space] <=> Oxalate [periplasm]
   Genes: WP_051754409.1 or WP_051754581.1

12. Protoheme transport irreversible out via diffusion (periplasm to extracellular)
   Protoheme [periplasm] => Protoheme [extracellular space]

13. Toluene  outer membrane porin transport
   Toluene [extracellular space] <=> Toluene [periplasm]
   Genes: WP_051754409.1 or WP_051754581.1

14. Tetradecanoate transport via facilitated irreversible diffusion (extracellular to periplasm)
   Tetradecanoate (n-C14:0) [extracellular space] => Tetradecanoate (n-C14:0) [periplasm]
   Genes: WP_038060307.1

15. Tetradecenoate transport via facilitated irreversible diffusion (extracellular to periplasm)
   Tetradecenoate (n-C14:1) [extracellular space] => Tetradecenoate (n-C14:1) [periplasm]
   Genes: WP_038060307.1